Glycolysis in Metamycoplasma hominis ATCC 23114

Genome GCF_000085865.1 (Mycoplasmota); 8 of 18 orthologous groups present.

- Pgi, Glucose-6-phosphate isomerase (COG0166; EC 5.3.1.9): MHO_RS02010 (WP_012855633.1, 439 aa)
  alpha-D-glucose 6-phosphate = beta-D-fructose 6-phosphate
- Fba, Fructose bisphosphate aldolase, class II (COG0191; EC 4.1.2.13): MHO_RS00370 (WP_012855344.1, 286 aa)
  beta-D-fructose 1,6-bisphosphate = D-glyceraldehyde 3-phosphate + dihydroxyacetone phosphate
- TpiA, Triosephosphate isomerase (COG0149; EC 5.3.1.1): MHO_RS01375 (WP_012855517.1, 243 aa)
  D-glyceraldehyde 3-phosphate = dihydroxyacetone phosphate
- GapA, Glyceraldehyde-3-phosphate dehydrogenase (COG0057; EC 1.2.1.12): MHO_RS02845 (WP_012855783.1, 335 aa)
  D-glyceraldehyde 3-phosphate + phosphate + NAD(+) = (2R)-3-phospho-glyceroyl phosphate + NADH + H(+)
- Pgk, 3-phosphoglycerate kinase (COG0126; EC 2.7.2.3): MHO_RS00270 (WP_012855326.1, 397 aa)
  (2R)-3-phosphoglycerate + ATP = (2R)-3-phospho-glyceroyl phosphate + ADP
- GpmI, Phosphoglycerate mutase, BPG-independent (COG0696; EC 5.4.2.12): MHO_RS02135 (WP_012855655.1, 499 aa)
  (2R)-2-phosphoglycerate = (2R)-3-phosphoglycerate
- Eno, Enolase (COG0148; EC 4.2.1.11): MHO_RS00505 (WP_012855366.1, 457 aa)
  (2R)-2-phosphoglycerate = phosphoenolpyruvate + H2O
- PykF, Pyruvate kinase (COG0469; EC 2.7.1.40): MHO_RS02350 (WP_012855692.1, 473 aa)
  pyruvate + ATP = phosphoenolpyruvate + ADP + H(+)
Not found in this genome: Glk (COG0837), Hxk (COG5026), OxdD (COG2140), PfkA (COG0205), RbsK (COG0524), Pfk2 (COG4809), Fba1 (COG3588), FbaB (COG1830), GpmA (COG0588), ApgM (COG3635)
